Pathway: Hormone signaling - Parus major (Great Tit)
KEGG pathway pmaj04081
Organism: Parus major (Great Tit) (Eukaryotes > Animals > Birds > Passeriformes)
Genes are placed on KEGG's reference pathway by orthology. The organism may not use every step.
Class: Environmental Information Processing > Signaling molecules and interaction

[Interactions and regulation (reference wiring, genes placed by orthology)]
  TRH activates TRHR/107213097 [TRHR].
  TRHR/107213097 [TRHR] activates GNAQ group (GNAQ, GNA11, GNB1, GNB3, GNB4, GNB5, GNG2, GNG5, GNG7, GNG10, GNG12, GNG13, 107200277 [GNG11]).
  GNAQ group activates PLCB1/PLCB4/PLCB2.
  NPPA activates NPR1 and NPR3.
  NPR1 activates 3',5'-Cyclic GMP.
  3',5'-Cyclic GMP activates PRKG1/PRKG2.
  NPR3 activates GNAI2 group (GNAI2, GNAI3, GNAO1, GNB1, GNB3, GNB4, GNB5, GNG2, GNG5, GNG7, GNG10, GNG12, GNG13, 107204764 [GNAI], 107200277 [GNG11]).
  GNAI2 group inhibits ADCY1 group (ADCY1, ADCY2, ADCY5, ADCY6, ADCY7, ADCY8, ADCY9).
  ADCY1 group activates 3',5'-Cyclic AMP.
  3',5'-Cyclic AMP activates PRKACB.
  Urodilatin activates NPR3 and NPR1.
  SST activates SSTR1 group (SSTR1, SSTR2, SSTR3, SSTR4, SSTR5).
  SSTR1 group activates GNAI2 group.
  GNRH1 activates 107209329 [GNRHR]/107209595 [GNRHR].
  107209329 [GNRHR]/107209595 [GNRHR] activates GNAQ group and GNAS group (GNAS, GNB1, GNB3, GNB4, GNB5, GNG2, GNG5, GNG7, GNG10, GNG12, GNG13, 107200277 [GNG11]).
  GNAS group activates ADCY1 group.
  CRH group (CRH, UCN, UCN3, 107213193 [CRH]) activates CRHR2/107215316 [CRHR1].
  CRHR2/107215316 [CRHR1] activates GNAQ group, GNAI2 group and GNAS group.
  GHRHR activates GNAS group.
  NPPC/107203731 [NPPC]/107213604 [NPPC] activates NPR2/107215797 [NPR2] and NPR3.
  NPR2/107215797 [NPR2] activates 3',5'-Cyclic GMP.
  L-Noradrenaline/L-Adrenaline activates ADRA1A/ADRA1B/ADRA1D, ADRA2A/ADRA2C/107210518 [ADRA2C] and ADRB1/ADRB2/ADRB3.
  ADRB1/ADRB2/ADRB3 activates GNAS group and GNAI2 group.
  ADRA2A/ADRA2C/107210518 [ADRA2C] activates GNAI2 group.
  ADRA1A/ADRA1B/ADRA1D activates GNAQ group.
  HCRT activates HCRTR2.
  HCRTR2 activates GNAQ group and GNAS group.
  PRLH/107200694 [PRH] activates PRLHR/107205435 [PRLHR].
  PRLHR/107205435 [PRLHR] activates GNAQ group and GNAI2 group.
  AGT activates AGTR1 and AGTR2.
  AGTR2 activates GNAI2 group.
  GNAI2 group activates NOS1.
  AGTR1 activates GNAQ group.
  Dopamine activates DRD1 group (DRD1, DRD5, 107206535 [DRD5], 107213803 [DRD5]), DRD2/DRD3/DRD4 and the complex of DRD1 + DRD2.
  DRD2/DRD3/DRD4 activates GNAI2 group.
  DRD1 group activates GNAS group.
  DRD1 activates GNAQ group.
  DRD1 binds DRD2.
  PMCH activates 107212459 [MCHR1].
  107212459 [MCHR1] activates GNAQ group and GNAI2 group.
  107202824 [OXT] activates OXTR.
  OXTR activates GNAQ group.
  107202695 [AVP] activates AVPR1A/AVPR1B and 107204086 [AVPR2].
  107204086 [AVPR2] activates GNAQ group.
  AVPR1A/AVPR1B activates GNAS group.
  IGF1/IGF2 activates IGF1R.
  IGF1R activates IRS1/IRS4/IRS2.
  IRS1/IRS4/IRS2 activates PIK3CA group (PIK3CA, PIK3CB, PIK3CD, PIK3R2, PIK3R1, 107208273 [PIK3R1_2_3]).
  INS activates INSR.
  INSR activates IRS1/IRS4/IRS2.
  GCG activates GCGR/107210950 [GCGR].
  GCGR/107210950 [GCGR] activates GNAS group and GNAQ group.
  PENK/PDYN/PNOC activates OPRD1 group (OPRD1, OPRK1, OPRM1, OPRL1).
  OPRD1 group activates GNAQ group and GNAI2 group.
  TSHB/CGA activates TSHR.
  TSHR activates GNAS group and GNAQ group.
  GH1/107199940 [GH] activates GHR.
  GHR activates JAK2.
  JAK2 activates 107215121 [STAT5B].
  beta-Endorphin activates OPRD1 group.
  IAPP activates CALCR/RAMP1/RAMP3.
  CALCR/RAMP1/RAMP3 activates GNAS group.
  GHSR activates GNAS group and GNAQ group.
  FSHB/CGA activates FSHR.
  FSHR activates GNAS group.
  3',5'-Cyclic AMP activates RAPGEF4/107198895 [RAPGEF3].
  CGA activates 107201154 [LHCGR].
  107201154 [LHCGR] activates GNAS group and GNAQ group.
  alpha-Melanotropin/beta-Melanotropin/gamma-Melanotropin activates MC1R group (MC1R, MC2R, MC3R, MC4R, MC5R).
  MC1R group activates GNAS group, GNAI2 group and GNAQ group.
  Corticotropin activates MC1R group.
  107215083 [GAST] activates CCKBR.
  CCKBR activates GNAQ group and GNA12 group (GNA12, GNA13, GNB1, GNB3, GNB4, GNB5, GNG2, GNG5, GNG7, GNG10, GNG12, GNG13, 107200277 [GNG11]).
  GNA12 group activates RHOA.
  107213484 [GUCA2] activates GUCY2C.
  GUCY2C activates 3',5'-Cyclic GMP.
  CCK activates CCKAR/CCKBR.
  CCKAR/CCKBR activates GNAQ group and GNA12 group.
  JAK2 activates STAT3/107215121 [STAT5B].
  Triiodothyronine activates THRA/THRB.
  VIP activates VIPR1 group (VIPR1, VIPR2, 107215109 [VIPR1], 107215127 [VIPR1]).
  VIPR1 group activates GNAS group, GNAI2 group and GNAQ group.
  Glucagon-like peptide 1 activates GLP1R.
  GLP1R activates GNAS group and GNAQ group.
  CALCB activates CALCR.
  CALCR activates GNAS group, GNAI2 group and GNAQ group.
  Triiodothyronine activates ITGAV/ITGB3.
  ITGAV/ITGB3 activates PLCB1/PLCB4/PLCB2 and SRC.
  Thyroxine activates ITGAV/ITGB3.
  Calcitonin gene-related peptide 1/Calcitonin gene-related peptide 2 activates CALCR.
  107214823 [MLN] activates MLNR.
  AMH activates AMHR2.
  AMHR2 activates SMAD1/SMAD5/SMAD9.
  AMHR2 binds ACVR1/BMPR1A/BMPR1B.
  SMAD1/SMAD5/SMAD9 activates SMAD4/107214624 [SMAD4].
  Estradiol-17beta activates ESR1/ESR2 and GPER1.
  GPER1 activates GNAS group.
  ESR1/ESR2 activates SRC.
  SRC activates PIK3CA group.
  PTH activates PTH1R/107215267 [PTH1R].
  PTH1R/107215267 [PTH1R] activates GNAQ group and GNAS group.
  PTHLH activates PTH1R/107215267 [PTH1R].
  ADIPOQ activates ADIPOR2/ADIPOR1.
  ADIPOR2/ADIPOR1 activates APPL1.
  APPL1 activates STK11.
  THPO activates MPL.
  MPL activates JAK2.
  LEPR activates JAK2.

[Genes]
  TRH (107210208): thyrotropin releasing hormone [K05253]
  107213097: thyrotropin-releasing hormone receptor-like [K04282]
  TRHR (107215018): thyrotropin-releasing hormone receptor [K04282]
  GNAQ (107216294): guanine nucleotide-binding protein G(q) subunit alpha [K04634]
  GNA11 (107215591): guanine nucleotide-binding protein subunit alpha-11 [K04635]
  GNB1 (107213669): guanine nucleotide-binding protein G(I)/G(S)/G(T) subunit beta-1 [K04536]
  GNB3 (107204110): guanine nucleotide-binding protein G(I)/G(S)/G(T) subunit beta-3 [K07825]
  GNB4 (107208769): guanine nucleotide-binding protein subunit beta-4 [K04538]
  GNB5 (107209411): guanine nucleotide-binding protein subunit beta-5 [K04539]
  GNG2 (107206426): guanine nucleotide-binding protein G(I)/G(S)/G(O) subunit gamma-2 [K07826]
  GNG5 (107208294): guanine nucleotide-binding protein G(I)/G(S)/G(O) subunit gamma-5 [K04542]
  GNG7 (107215513): guanine nucleotide-binding protein G(I)/G(S)/G(O) subunit gamma-7 [K04543]
  GNG10 (107216093): guanine nucleotide-binding protein G(I)/G(S)/G(O) subunit gamma-10 [K04545]
  107200277: guanine nucleotide-binding protein G(I)/G(S)/G(O) subunit gamma-11 [K04546]
  GNG12 (107208454): guanine nucleotide-binding protein G(I)/G(S)/G(O) subunit gamma-12 [K04347]
  GNG13 (107210923): guanine nucleotide-binding protein G(I)/G(S)/G(O) subunit gamma-13 [K04547]
  PLCB1 (107201330): 1-phosphatidylinositol 4,5-bisphosphate phosphodiesterase beta-1 isoform X1 [K05858; EC 3.1.4.11]
  PLCB4 (107201331): 1-phosphatidylinositol 4,5-bisphosphate phosphodiesterase beta-4 isoform X1 [K05858; EC 3.1.4.11]
  PLCB2 (107205812): 1-phosphatidylinositol 4,5-bisphosphate phosphodiesterase beta-2 isoform X1 [K05858; EC 3.1.4.11]
  GHRHR (107198717): growth hormone-releasing hormone receptor [K04584]
  GNAS (107213286): guanine nucleotide-binding protein G(s) subunit alpha [K04632]
  ADCY1 (107201036): adenylate cyclase type 1 [K08041; EC 4.6.1.1]
  ADCY2 (107199935): adenylate cyclase type 2 isoform X1 [K08042; EC 4.6.1.1]
  ADCY5 (107207500): adenylate cyclase type 5 [K08045; EC 4.6.1.1]
  ADCY6 (107198603): adenylate cyclase type 6 [K08046; EC 4.6.1.1]
  ADCY7 (107209841): adenylate cyclase type 7 [K08047; EC 4.6.1.1]
  ADCY8 (107200813): adenylate cyclase type 8 [K08048; EC 4.6.1.1]
  ADCY9 (107211136): adenylate cyclase type 9 isoform X1 [K08049; EC 4.6.1.1]
  PRKACB (107208204): cAMP-dependent protein kinase catalytic subunit beta isoform X1 [K04345; EC 2.7.11.11]
  SST (107208614): somatostatin [K05237]
  SSTR1 (107206334): somatostatin receptor type 1 [K04217]
  SSTR2 (107212495): somatostatin receptor type 2 [K04218]
  SSTR3 (107205037): somatostatin receptor type 3 [K04219]
  SSTR4 (107201220): somatostatin receptor type 4 [K04220]
  SSTR5 (107210938): somatostatin receptor type 5 [K04221]
  107204764: guanine nucleotide-binding protein G(i) subunit alpha-1 [K04630]
  GNAI2 (107210461): guanine nucleotide-binding protein G(i) subunit alpha-2 [K04630]
  GNAI3 (107214903): guanine nucleotide-binding protein G(i) subunit alpha [K04630]
  GNAO1 (107209802): guanine nucleotide-binding protein G(o) subunit alpha isoform X1 [K04534]
  GNRH1 (107213905): progonadoliberin-1 [K05252]
  107209329: gonadotropin-releasing hormone II receptor-like [K04280]
  107209595: gonadotropin-releasing hormone II receptor-like [K04280]
  CRH (107200888): corticoliberin [K05256]
  107213193: corticoliberin-like [K05256]
  UCN (107198711): urocortin [K23142]
  UCN3 (107204271): urocortin-3 [K05257]
  107215316: corticotropin-releasing factor receptor 1 isoform X1 [K04578]
  CRHR2 (107200884): corticotropin-releasing factor receptor 2 isoform X1 [K04579]
  107200694: prolactin-releasing peptide [K05269]
  PRLH (117244706): prolactin-releasing peptide [K05269]
  107205435: prolactin-releasing peptide receptor-like [K04314]
  PRLHR (107206542): prolactin-releasing peptide receptor [K04314]
  HCRT (107215170): orexin [K05246]
  HCRTR2 (107201115): orexin receptor type 2 isoform X1 [K04239]
  PMCH (107204972): pro-MCH [K05229]
  107212459: melanin-concentrating hormone receptor 1-like [K04320]
  107202824: neurophysin 1-like [K05243]
  OXTR (107210096): oxytocin receptor [K04229]
  107202695: vasotocin-neurophysin VT [K05242]
  AVPR1A (107205234): vasopressin V1a receptor [K04226]
  AVPR1B (107214828): vasopressin V1b receptor [K04227]
  107204086: arg8-vasotocin receptor-like [K04228]
  POMC (107211483): pro-opiomelanocortin [K05228]
  PENK (107214609): proenkephalin-A [K18832]
  PDYN (107213134): proenkephalin-B isoform X1 [K15840]
  PNOC (107199262): prepronociceptin [K25696]
  OPRD1 (107214008): delta-type opioid receptor [K04213]
  OPRK1 (107214837): kappa-type opioid receptor [K04214]
  OPRM1 (107202548): mu-type opioid receptor [K04215]
  OPRL1 (107213066): nociceptin receptor [K04216]
  TSHB (107214721): thyrotropin subunit beta [K05251]
  CGA (107201389): glycoprotein hormones alpha chain [K08522]
  TSHR (107205537): thyrotropin receptor isoform X1 [K04249]
  107199940: somatotropin-like [K05438]
  GH1 (107215237): somatotropin [K05438]
  GHR (107216278): growth hormone receptor [K05080]
  JAK2 (107216082): tyrosine-protein kinase JAK2 isoform X1 [K04447; EC 2.7.10.2]
  107215121: signal transducer and activator of transcription 5B isoform X1 [K11224]
  FSHB (107206299): follitropin subunit beta [K05250]
  FSHR (107202460): follicle-stimulating hormone receptor isoform X1 [K04247]
  107198895: rap guanine nucleotide exchange factor 3-like [K08014]
  RAPGEF4 (107207670): rap guanine nucleotide exchange factor 4 isoform X1 [K04351]
  107201154: lutropin-choriogonadotropic hormone receptor [K04248]
  MC1R (107209606): melanocyte-stimulating hormone receptor [K04199]
  MC2R (107215252): adrenocorticotropic hormone receptor [K04200]
  MC3R (107213182): melanocortin receptor 3 [K04201]
  MC4R (107200903): melanocortin receptor 4 [K04202]
  MC5R (107214069): melanocortin receptor 5 [K04203]
  PRL (107198339): prolactin [K05439]
  107204650: prolactin-like isoform X1 [K05439]
  STAT3 (107215123): signal transducer and activator of transcription 3 isoform X1 [K04692]
  SLC16A2 (107203992): monocarboxylate transporter 8 [K08231]
  SLC16A10 (107201538): monocarboxylate transporter 10 [K08187]
  107204204: solute carrier organic anion transporter family member 1B3-like isoform X1 [K08747]
  107205182: solute carrier organic anion transporter family member 1C1-like isoform X1 [K08747]
  THRA (107215324): thyroid hormone receptor alpha [K05547]
  THRB (107200739): thyroid hormone receptor beta isoform X2 [K08362]
  DIO1 (107208501): type I iodothyronine deiodinase [K01562; EC 1.21.99.4]
  DIO2 (107206229): type II iodothyronine deiodinase isoform X1 [K17904; EC 1.21.99.4]
  ITGAV (107207631): integrin alpha-V [K06487]
  ITGB3 (107215302): integrin beta-3 isoform X1 [K06493]
  SRC (107213277): proto-oncogene tyrosine-protein kinase Src isoform X1 [K05704; EC 2.7.10.2]
  CALCB (107206314): calcitonin gene-related peptide 2 isoform X1 [K12332]
  CALCR (107200972): calcitonin receptor [K04576]
  PTH (107205478): parathyroid hormone [K05261]
  PTHLH (107204222): parathyroid hormone-related protein [K22608]
  107215267: parathyroid hormone/parathyroid hormone-related peptide receptor-like [K04585]
  PTH1R (107215428): parathyroid hormone/parathyroid hormone-related peptide receptor [K04585]
  NPPA (107213729): natriuretic peptides A [K12334]
  107203731: C-type natriuretic peptide 2-like [K12336]
  NPPC (107208809): C-type natriuretic peptide [K12336]
  107213604: C-type natriuretic peptide 1-like [K12336]
  NPR1 (107214622): atrial natriuretic peptide receptor 1 [K12323; EC 4.6.1.2]
  NPR2 (107198475): atrial natriuretic peptide receptor 2 [K12324; EC 4.6.1.2]
  107215797: atrial natriuretic peptide receptor 1-like [K12324; EC 4.6.1.2]
  NPR3 (107198176): atrial natriuretic peptide receptor 3 isoform X1 [K12325]
  PRKG1 (107207071): cGMP-dependent protein kinase 1 isoform X1 [K07376; EC 2.7.11.12]
  PRKG2 (107203574): cGMP-dependent protein kinase 2 isoform X3 [K19477; EC 2.7.11.12]
  ADRA1A (107213797): alpha-1A adrenergic receptor [K04135]
  ADRA1B (107210901): alpha-1B adrenergic receptor [K04136]
  ADRA1D (107203564): alpha-1D adrenergic receptor [K04137]
  ADRA2A (107206514): alpha-2A adrenergic receptor [K04138]
  ADRA2C (107203559): alpha-2C adrenergic receptor [K04140]
  107210518: alpha-2Db adrenergic receptor-like [K04140]
  ADRB1 (107207049): beta-1 adrenergic receptor isoform X1 [K04141]
  ADRB2 (107210874): beta-2 adrenergic receptor [K04142]
  ADRB3 (107213844): beta-3 adrenergic receptor isoform X1 [K04143]
  DRD1 (107210649): D(1A) dopamine receptor [K04144]
  DRD2 (107214290): D(2) dopamine receptor isoform X1 [K04145]
  DRD3 (107203499): D(3) dopamine receptor [K04146]
  DRD4 (107205240): D(4) dopamine receptor [K04147]
  DRD5 (107202688): D(1B) dopamine receptor [K05840]
  107206535: D(1) dopamine receptor-like [K05840]
  107213803: D(1) dopamine receptor-like [K05840]
  AGT (107201998): angiotensinogen isoform X1 [K09821]
  AGTR1 (107209000): type-1 angiotensin II receptor [K04166]
  AGTR2 (107203745): type-2 angiotensin II receptor [K04167]
  NOS1 (107211573): nitric oxide synthase, brain isoform X1 [K13240; EC 1.14.13.39]
  SLC40A1 (107207638): solute carrier family 40 member 1 isoform X1 [K14685]
  HEPH (107203964): hephaestin isoform X1 [K14735; EC 1.16.3.1]
  HEPHL1 (107205017): hephaestin-like protein 1 [K14735; EC 1.16.3.1]
  IGF1 (107204610): insulin-like growth factor I [K05459]
  IGF2 (107206324): insulin-like growth factor II [K13769]
  IGF1R (107209439): insulin-like growth factor 1 receptor isoform X1 [K05087; EC 2.7.10.1]
  IRS1 (107208936): insulin receptor substrate 1 [K16172]
  IRS4 (107203717): insulin receptor substrate 4 [K07187]
  IRS2 (107208306): insulin receptor substrate 2 isoform X1 [K07187]
  PIK3CA (107208827): phosphatidylinositol 4,5-bisphosphate 3-kinase catalytic subunit alpha isoform isoform X1 [K00922; EC 2.7.1.153]
  PIK3CB (107208852): phosphatidylinositol 4,5-bisphosphate 3-kinase catalytic subunit beta isoform [K00922; EC 2.7.1.153]
  PIK3CD (107213667): phosphatidylinositol 4,5-bisphosphate 3-kinase catalytic subunit delta isoform [K00922; EC 2.7.1.153]
  107208273: phosphatidylinositol 3-kinase regulatory subunit gamma isoform X1 [K02649]
  PIK3R2 (107215603): phosphatidylinositol 3-kinase regulatory subunit beta [K02649]
  PIK3R1 (107216262): phosphatidylinositol 3-kinase regulatory subunit alpha isoform X1 [K02649]
  INS (107205419): insulin [K04526]
  INSR (107215564): insulin receptor [K04527; EC 2.7.10.1]
  GCG (107207166): glucagon [K05259]
  107210950: uncharacterized protein LOC107210950 isoform X1 [K04583]
  GCGR (107212608): glucagon receptor isoform X3 [K04583]
  IAPP (107205144): islet amyloid polypeptide [K08039]
  RAMP1 (107207706): receptor activity-modifying protein 1 isoform X1 [K08447]
  RAMP3 (107200798): receptor activity-modifying protein 3 [K08449]
  GHSR (107208556): growth hormone secretagogue receptor type 1 [K04284]
  107215083: gastrin/cholecystokinin-like peptide [K13768]
  CCKBR (107199168): gastrin/cholecystokinin type B receptor [K04195]
  GNA12 (107211274): guanine nucleotide-binding protein subunit alpha-12 [K04346]
  GNA13 (107212551): guanine nucleotide-binding protein subunit alpha-13 [K04639]
  RHOA (107210352): transforming protein RhoA [K04513]
  CCK (107214337): cholecystokinin [K05226]
  CCKAR (107202679): cholecystokinin receptor type A [K04194]
  107213484: guanylin-like [K25556]
  GUCY2C (107204266): heat-stable enterotoxin receptor [K12320; EC 4.6.1.2]
  GIP (107198666): gastric inhibitory polypeptide [K05258]
  GLP1R (107202149): glucagon-like peptide 1 receptor isoform X1 [K04581]
  VIP (107201107): VIP peptides isoform X1 [K05264]
  VIPR1 (107200879): vasoactive intestinal polypeptide receptor 1 isoform X1 [K04589]
  107215109: vasoactive intestinal polypeptide receptor 1-like [K04589]
  107215127: vasoactive intestinal polypeptide receptor 1-like [K04589]
  VIPR2 (107200684): vasoactive intestinal polypeptide receptor 2 [K04590]
  107214823: promotilin-like [K05265]
  MLNR (107203522): motilin receptor isoform X2 [K05266]
  AMH (107215627): muellerian-inhibiting factor [K04665]
  AMHR2 (107198729): anti-Muellerian hormone type-2 receptor isoform X1 [K04672; EC 2.7.11.30]
  ACVR1 (107207654): activin receptor type-1 isoform X1 [K04675; EC 2.7.11.30]
  BMPR1A (107206798): bone morphogenetic protein receptor type-1A [K04673; EC 2.7.11.30]
  BMPR1B (107203490): bone morphogenetic protein receptor type-1B [K13578; EC 2.7.11.30]
  SMAD1 (107203378): mothers against decapentaplegic homolog 1 [K04676]
  SMAD5 (107210728): mothers against decapentaplegic homolog 5 [K16790]
  SMAD9 (107208021): mothers against decapentaplegic homolog 9 isoform X1 [K16791]
  SMAD4 (107198457): mothers against decapentaplegic homolog 4 isoform X1 [K04501]
  107214624: mothers against decapentaplegic homolog 4-like [K04501]
  ESR1 (107201411): LOW QUALITY PROTEIN: estrogen receptor [K08550]
  ESR2 (107206266): estrogen receptor beta isoform X1 [K08551]
  GPER1 (107211086): G-protein coupled estrogen receptor 1 [K04246]
  ADIPOQ (107208541): adiponectin isoform X1 [K07296]
  ADIPOR2 (107204522): adiponectin receptor protein 2 isoform X1 [K07297]
  ADIPOR1 (107214957): adiponectin receptor protein 1 [K07297]
  APPL1 (107210342): DCC-interacting protein 13-alpha [K08733]
  STK11 (107215598): serine/threonine-protein kinase STK11 [K07298; EC 2.7.11.1]
  LEPR (107208507): leptin receptor [K05062]
  THPO (107209005): thrombopoietin isoform X1 [K06854]
  MPL (107208215): LOW QUALITY PROTEIN: thrombopoietin receptor [K05082]
